Pathway: Tryptophan metabolism - Flavobacterium johnsoniae UW101
KEGG pathway fjo00380
Organism: Flavobacterium johnsoniae UW101 (Prokaryotes > Bacteria > Bacteroidota > Flavobacterium)
The steps and any description are KEGG's general ones. This genome's genes are matched to them by orthology.
Class: Metabolism > Amino acid metabolism

[Tryptophan metabolism, tryptophan => kynurenine => 2-aminomuconate (module M00038, partly present)]
1) L-Tryptophan => L-Formylkynurenine. L-Tryptophan + Oxygen <=> L-Formylkynurenine (R00678, EC 1.13.11.11). Catalysed by tryptophan 2,3-dioxygenase: Fjoh_0731.
2) L-Formylkynurenine => L-Kynurenine. Reaction R01959. No gene is listed for this step.
3) L-Kynurenine => 3-Hydroxy-L-kynurenine. L-Kynurenine + Oxygen + NADPH + H+ <=> 3-Hydroxy-L-kynurenine + NADP+ + H2O (R01960, EC 1.14.13.9). Catalysed by kynurenine 3-monooxygenase: Fjoh_0495.
4) 3-Hydroxy-L-kynurenine => 3-Hydroxyanthranilate. 3-Hydroxy-L-kynurenine + H2O <=> 3-Hydroxyanthranilate + L-Alanine (R02668, EC 3.7.1.3). Catalysed by kynureninase: Fjoh_0506.
5) 3-Hydroxyanthranilate => 2-Amino-3-carboxymuconate semialdehyde. 3-Hydroxyanthranilate + Oxygen <=> 2-Amino-3-carboxymuconate semialdehyde (R02665, EC 1.13.11.6). Catalysed by 3-hydroxyanthranilate 3,4-dioxygenase: Fjoh_1221.
6) 2-Amino-3-carboxymuconate semialdehyde => 2-Aminomuconate semialdehyde. Reaction R04323. No gene is listed for this step.
7) 2-Aminomuconate semialdehyde => 2-Aminomuconate. Reaction R03889. No gene is listed for this step.

[Further reactions]
3-Hydroxyanthranilate => Cinnavalininate. 2 3-Hydroxyanthranilate + 4 Oxygen <=> Cinnavalininate + 2 Superoxide + 2 Hydrogen peroxide + 2 H+ (R02670, EC 1.11.1.21, 1.11.1.6). Catalysed by catalase: Fjoh_3140; catalase-peroxidase: Fjoh_3897.
Indolepyruvate => Indole-3-acetaldehyde. Indolepyruvate <=> Indole-3-acetaldehyde + CO2 (R01974, EC 4.1.1.74). Catalysed by indolepyruvate decarboxylase: Fjoh_3836.
Indole-3-acetaldehyde => Indole-3-acetate. Indole-3-acetaldehyde + NAD+ + H2O <=> Indole-3-acetate + NADH + H+ (R02678, EC 1.2.1.3). Catalysed by aldehyde dehydrogenase (NAD+): Fjoh_4713.
L-Formylkynurenine => Formylanthranilate. L-Formylkynurenine + H2O <=> Formylanthranilate + L-Alanine (R03936, EC 3.7.1.3). Catalysed by kynureninase: Fjoh_0506.
L-Kynurenine => Anthranilate. L-Kynurenine + H2O <=> Anthranilate + L-Alanine (R00987, EC 3.7.1.3). Catalysed by kynureninase: Fjoh_0506.
3-Hydroxykynurenamine => 4,8-Dihydroxyquinoline. 3-Hydroxykynurenamine + Oxygen <=> 4,8-Dihydroxyquinoline + Ammonia + Hydrogen peroxide (R04907, EC 1.4.3.4). Catalysed by monoamine oxidase: Fjoh_3835.
2-Oxoadipate => Glutaryl-CoA. 2-Oxoadipate + CoA + NAD+ <=> Glutaryl-CoA + CO2 + NADH + H+ (R01933, EC 1.2.1.-). Catalysed by dihydrolipoyl dehydrogenase: Fjoh_2133, Fjoh_4676; 2-oxoglutarate dehydrogenase E2 component (dihydrolipoamide succinyltransferase): Fjoh_1255, Fjoh_4988.
Glutaryl-CoA => Crotonoyl-CoA. Glutaryl-CoA + Electron-transferring flavoprotein <=> Crotonoyl-CoA + Reduced electron-transferring flavoprotein + CO2 (R02488, EC 1.3.8.6). Catalysed by glutaryl-CoA dehydrogenase: Fjoh_1290.
Acetoacetyl-CoA => Acetyl-CoA. 2 Acetyl-CoA <=> CoA + Acetoacetyl-CoA (R00238, EC 2.3.1.9). Catalysed by acetyl-CoA C-acetyltransferase: Fjoh_3321, Fjoh_4612.
5-Hydroxykynurenamine => 4,6-Dihydroxyquinoline. 5-Hydroxykynurenamine + H2O + Oxygen <=> 4,6-Dihydroxyquinoline + Ammonia + Hydrogen peroxide + H2O (R04908, EC 1.4.3.4). Catalysed by monoamine oxidase: Fjoh_3835.
Serotonin => 5-Hydroxyindoleacetaldehyde. Serotonin + H2O + Oxygen <=> 5-Hydroxyindoleacetaldehyde + Ammonia + Hydrogen peroxide (R02908, EC 1.4.3.4). Catalysed by monoamine oxidase: Fjoh_3835.
5-Hydroxyindoleacetaldehyde => 5-Hydroxyindoleacetate. 5-Hydroxyindoleacetaldehyde + NAD+ + H2O <=> 5-Hydroxyindoleacetate + H+ + NADH (R04903, EC 1.2.1.3). Catalysed by aldehyde dehydrogenase (NAD+): Fjoh_4713.
Tryptamine => Indole-3-acetaldehyde. Tryptamine + H2O + Oxygen <=> Indole-3-acetaldehyde + Ammonia + Hydrogen peroxide (R02173, EC 1.4.3.4). Catalysed by monoamine oxidase: Fjoh_3835.
